Phosphate and sulfur in Dactylosporangium aurantiacum NRRL B 8018
Subsystem of EMBL GEMs Dactylosporangium aurantiacum NRRL B 8018, a genome-scale metabolic model of Dactylosporangium aurantiacum NRRL B 8018. It holds 7 reactions and 1 gene.
The model file names no subsystems; reactions are grouped by the subsystem or pathway that their identifiers have in BiGG, VMH, KEGG or MetaCyc, so a group may be only a fragment of its pathway.

1. FMN dependent monooxygenase  ethanesulfonate
   O2 + Ethanesulfonate + Flavin mononucleotide reduced -> Acetaldehyde + FMN + H+ + H2O + Sulfite  (cytosol)
   Genes: WP_033367144.1

2. FmnRD dependent monooxygenase  methanesulfonate
   Methanesulfonate + O2 + Flavin mononucleotide reduced -> Formaldehyde + FMN + H+ + H2O + Sulfite  (cytosol)
   Genes: WP_033367144.1

3. FMN dependent monooxygenase  butanesulfonate
   O2 + Butanesulfonate + Flavin mononucleotide reduced -> Butanal + FMN + H+ + H2O + Sulfite  (cytosol)
   Genes: WP_033367144.1

4. FMN dependent monooxygenase  hexanesulfonate
   O2 + Flavin mononucleotide reduced + Hexanesulfonate -> FMN + H+ + H2O + Sulfite + Hexanal  (cytosol)
   Genes: WP_033367144.1

5. FMN dependent monooxygenase  taurine
   O2 + Taurine + Flavin mononucleotide reduced -> FMN + H+ + H2O + Sulfite + Aminoacetaldehyde  (cytosol)
   Genes: WP_033367144.1

6. FMN dependent monooxygenase  sulfoacetate
   O2 + Flavin mononucleotide reduced + Sulfoacetate -> FMN + Glyoxylate + H+ + H2O + Sulfite  (cytosol)
   Genes: WP_033367144.1

7. FMN dependent monooxygenase  isethionate
   O2 + Flavin mononucleotide reduced + Isethionate -> FMN + Glycolaldehyde + H+ + H2O + Sulfite  (cytosol)
   Genes: WP_033367144.1